EMBL GEMs Staphylococcus microti DSM 22147: Arginine and proline metabolism
Organism: Staphylococcus microti DSM 22147
17 reactions and 15 genes.
The model file names no subsystems; reactions are grouped by the subsystem or pathway that their identifiers have in BiGG, VMH, KEGG or MetaCyc, so a group may be only a fragment of its pathway.

- 4-Aminobutanoate + 2-Oxoglutarate -> L-Glutamate + Succinic semialdehyde in the cytosol. 4-aminobutyrate transaminase (EC 2.6.1.19), encoded by WP_044360914.1.
- Acetyl-CoA + L-Glutamate -> N-Acetyl-L-glutamate + CoA + H+ in the cytosol. N-acetylglutamate synthase (EC 2.3.1.1), no gene assigned.
- H2O + NAD+ + Succinic semialdehyde -> 2 H+ + NADH + Succinate in the cytosol. Succinate-semialdehyde dehydrogenase (NAD) (EC 1.2.1.24), encoded by WP_044358474.1.
- H2O + NADP+ + Succinic semialdehyde -> 2 H+ + NADPH + Succinate in the cytosol. Succinate-semialdehyde dehydrogenase (NADP) (EC 1.2.1.79), encoded by WP_044359143.1.
- 2 ATP + L-Glutamine + H2O + Bicarbonate -> 2 ADP + Carbamoyl phosphate + L-Glutamate + 2 H+ + Phosphate in the cytosol. Carbamoyl-phosphate synthase (glutamine-hydrolysing) (EC 6.3.5.5), encoded by WP_044359746.1 and WP_044359747.1.
- Carbamoyl phosphate + Ornithine <-> L-Citrulline + H+ + Phosphate in the cytosol. Ornithine carbamoyltransferase (EC 2.1.3.3), encoded by WP_044360832.1.
- L-Aspartate + ATP + L-Citrulline -> AMP + N(omega)-(L-Arginino)succinate + H+ + Diphosphate in the cytosol. Argininosuccinate synthase (EC 6.3.4.5), encoded by WP_044360507.1.
- N(omega)-(L-Arginino)succinate <-> L-Arginine + Fumarate in the cytosol. Argininosuccinate lyase (EC 4.3.2.1), encoded by WP_044360508.1.
- L-Arginine + H+ -> Agmatine + CO2 in the cytosol. Arginine decarboxylase (EC 4.1.1.19), encoded by WP_044361603.1.
- Agmatine + H2O -> Putrescine + Urea in the cytosol. Agmatinase (EC 3.5.3.11), encoded by WP_044361621.1.
- Ornithine -> Ammonium + L-Proline in the cytosol. Ornithine cyclodeaminase (EC 4.3.1.12), encoded by WP_044361203.1.
- FAD + L-Proline -> 1-Pyrroline-5-carboxylate + FADH2 + H+ in the cytosol. Proline dehydrogenase (EC 1.5.99.8), encoded by WP_044361265.1.
- 1-Pyrroline-5-carboxylate + 2 H2O + NAD+ -> L-Glutamate + H+ + NADH in the cytosol. 1-pyrroline-5-carboxylate dehydrogenase (EC 1.5.1.12), encoded by WP_044360514.1.
- 1-Pyrroline-5-carboxylate + 2 H+ + NADPH -> NADP+ + L-Proline in the cytosol. Pyrroline-5-carboxylate reductase (EC 1.5.1.2), encoded by WP_044358900.1.
- H+ + Ornithine -> CO2 + Putrescine in the cytosol. Ornithine Decarboxylase (EC 4.1.1.17), encoded by WP_044361603.1.
- 2-Oxoglutarate + Ornithine -> L-Glutamate + L-Glutamate 5-semialdehyde in the cytosol. Ornithine transaminase (EC 2.6.1.13), encoded by WP_044360513.1.
- L-Glutamate 5-semialdehyde -> 1-Pyrroline-5-carboxylate + H+ + H2O in the cytosol. L-glutamate 5-semialdehyde dehydratase (spontaneous), spontaneous (no gene).

Genes: WP_044360914.1, WP_044361621.1, WP_044361603.1, WP_044360508.1, WP_044360507.1, WP_044359746.1, WP_044359747.1, WP_044360832.1, WP_044361203.1, WP_044360513.1, WP_044360514.1, WP_044358900.1, WP_044361265.1, WP_044358474.1, WP_044359143.1